DTMP biosynthesis via salvage pathway in Paenirhodobacter hankyongi

Class: Pyrimidine metabolism. Proteins placed by automatic annotation (unreviewed entries).

Sub-pathway: dTMP from thymine
Step 1 of 2: thymidine phosphorylase (EC 2.4.2.4); pyrimidine-nucleoside phosphorylase (EC 2.4.2.2). Genes: deoA (DYS74_05780, A0A421BSX3)
  thymidine + phosphate = 2-deoxy-alpha-D-ribose 1-phosphate + thymine [RHEA:16037]
